A KEGG organism pathway
Organism: Nostocoides sp. HKS02 (Prokaryotes > Bacteria > Actinomycetota > Nostocoides)
Projected from a reference pathway through KEGG orthologs, so not all of it need apply to this organism.

[Reactions]
  Chloroacetic acid => Glycolate. Chloroacetic acid + H2O <=> Glycolate + Hydrochloric acid (R05287, EC 3.8.1.2, 3.8.1.3). Catalysed by 2-haloacid dehalogenase: GKE56_09430; haloacetate dehalogenase: GKE56_03810.

This pathway is Chlorocyclohexane and chlorobenzene degradation - Nostocoides sp. HKS02.
KEGG pathway teh00361
Class: Metabolism > Xenobiotics biodegradation and metabolism
